Phenylalanine, tyrosine and tryptophan biosynthesis - Oxyplasma meridianum
KEGG pathway omr00400
Organism: Oxyplasma meridianum (Prokaryotes > Archaea > Thermoplasmatota > Oxyplasma)
Derived from the reference map by orthology, which does not show that the pathway is active here.
Only part of this genome's gene assignments is listed here.
Class: Metabolism > Amino acid metabolism

Tryptophan biosynthesis, chorismate => tryptophan (module M00023, complete in this genome)
1. Chorismate => Anthranilate. Chorismate + Ammonia <=> Anthranilate + Pyruvate + H2O (R00985, EC 4.1.3.27). Catalysed by anthranilate synthase component II: OXIME_000316. Alternatively: Chorismate + L-Glutamine <=> Anthranilate + Pyruvate + L-Glutamate (R00986, EC 4.1.3.27). Catalysed by anthranilate synthase component II: OXIME_000316.
2. Anthranilate <=> N-(5-Phospho-D-ribosyl)anthranilate. N-(5-Phospho-D-ribosyl)anthranilate + Diphosphate <=> Anthranilate + 5-Phospho-alpha-D-ribose 1-diphosphate (R01073, EC 2.4.2.18). Catalysed by anthranilate phosphoribosyltransferase: trpD (OXIME_000319).
3. N-(5-Phospho-D-ribosyl)anthranilate <=> 1-(2-Carboxyphenylamino)-1-deoxy-D-ribulose 5-phosphate. Reaction R03509.
4. 1-(2-Carboxyphenylamino)-1-deoxy-D-ribulose 5-phosphate <=> Indoleglycerol phosphate. Reaction R03508.
5. Indoleglycerol phosphate <=> L-Tryptophan. L-Serine + Indoleglycerol phosphate <=> L-Tryptophan + D-Glyceraldehyde 3-phosphate + H2O (R02722, EC 4.2.1.20). Catalysed by tryptophan synthase beta chain: OXIME_000321.

Further reactions
- Phosphoenolpyruvate + D-Erythrose 4-phosphate => 2-Dehydro-3-deoxy-D-arabino-heptonate 7-phosphate. Phosphoenolpyruvate + D-Erythrose 4-phosphate + H2O <=> 2-Dehydro-3-deoxy-D-arabino-heptonate 7-phosphate + Orthophosphate (R01826, EC 2.5.1.54). Catalysed by 3-deoxy-7-phosphoheptulonate synthase: aroF (OXIME_000314), aroF (OXIME_000437).
- 2-Dehydro-3-deoxy-D-arabino-heptonate 7-phosphate => 3-Dehydroquinate. 2-Dehydro-3-deoxy-D-arabino-heptonate 7-phosphate <=> 3-Dehydroquinate + Orthophosphate (R03083, EC 4.2.3.4). Catalysed by 3-dehydroquinate synthase: aroB (OXIME_001423).
- 5-O-(1-Carboxyvinyl)-3-phosphoshikimate => Chorismate. 5-O-(1-Carboxyvinyl)-3-phosphoshikimate <=> Chorismate + Orthophosphate (R01714, EC 4.2.3.5). Catalysed by chorismate synthase: aroC (OXIME_000342).
- Phenylpyruvate <=> L-Phenylalanine. L-Phenylalanine + 2-Oxoglutarate <=> Phenylpyruvate + L-Glutamate (R00694, EC 2.6.1.1). Catalysed by aspartate aminotransferase: OXIME_001050.
- 3-(4-Hydroxyphenyl)pyruvate <=> L-Tyrosine. L-Tyrosine + 2-Oxoglutarate <=> 3-(4-Hydroxyphenyl)pyruvate + L-Glutamate (R00734, EC 2.6.1.1). Catalysed by aspartate aminotransferase: OXIME_001050.
- Indoleglycerol phosphate <=> Indole. Indoleglycerol phosphate <=> Indole + D-Glyceraldehyde 3-phosphate (R02340, EC 4.2.1.20). Catalysed by tryptophan synthase beta chain: OXIME_000321.
- Indole => L-Tryptophan. L-Serine + Indole <=> L-Tryptophan + H2O (R00674, EC 4.2.1.20). Catalysed by tryptophan synthase beta chain: OXIME_000321.

Modules complete in this genome
- Tryptophan biosynthesis, chorismate => tryptophan (M00023)
